Organism: Natrinema hispanicum. Proteins placed by automatic annotation (unreviewed entries).

Sub-pathway: L-cysteine from L-serine
Step 1 of 2: serine O-acetyltransferase (EC 2.3.1.30). Genes: SAMN04488694_10648 (A0A1I0E0M4)
  L-serine + acetyl-CoA = O-acetyl-L-serine + CoA [RHEA:24560]

Pathway: L-cysteine biosynthesis (amino-acid biosynthesis) in Natrinema hispanicum.
